Lipoprotein biosynthesis (signal peptide cleavage) in Thalassospira mesophila

Class: Protein modification. Proteins placed by automatic annotation (unreviewed entries).

Other members. Genes: lspA (TMES_04175, A0A1Y2L4X8)
